A KEGG organism pathway
Organism: Tuanshanicoccus lijuaniae (Prokaryotes > Bacteria > Bacilli > Tuanshanicoccus)
The steps and any description are KEGG's general ones. This genome's genes are matched to them by orthology.
Only part of this genome's gene assignments is listed here.

Reactions
Lactosylceramide => Glucosylceramide. Lactosylceramide + H2O <=> Glucosylceramide + D-Galactose (R03355, EC 3.2.1.23). Catalysed by beta-galactosidase: I4Q36_08555.

This pathway is Sphingolipid metabolism - Tuanshanicoccus lijuaniae.
KEGG pathway tlj00600
Class: Metabolism > Lipid metabolism
